Hippo signaling regulation
Organism: Canis familiaris. WikiPathways WP4540.
This pathway was inferred from Homo sapiens pathway WP4540.gpml (WP4540_r142010) with a 99.0% conversion rate.
Classified as: disease pathway; Hippo signaling pathway; signaling pathway; malignant mesothelioma

Hippo signaling and the activation of YAP1/TAZ transcription is regulated by many other pathways (green labels) and factors. For example, the activation of SMAD and Beta catenin/TCF/LEF via TGF-beta signaling and WNT signaling pathways, respectively, enhanced the transcription of YAP1/TAZ target genes. This enhanced activity induces more aggressive  phenotypes of malignant mesothelioma cells such as cell proliferation, invasion, and epithelial–mesenchymal transition (EMT).
This pathway was created based on figure 2 from Sekido et al. Phosphorylation sites were added based on information from PhosphoSitePlus, www.phosphosite.org.

Steps of the pathway:
- (FGFR2, KDR, INSR, FGFR3, IGF1R, KIT, FGFR1, EPHA2, EGFR, CSF1R, FGFR4, FLT1, FLT4, NGFR, MET, PDGFRA, PDGFRB, TEK, FLT3, NTRK1, NTRK2) leads to [PI3K/Akt signaling]
- [PI3K/Akt signaling] inhibits NF2 {P at Ser518}
- NF2 {P at Ser518} leads to STK3:MST1 {P at Thr183} complex
- NF2 {P at Ser518} inhibits MTOR
- STK3:MST1 {P at Thr183} complex leads to LATS2 {P at Thr1041}:LATS1 {P at Thr1079} complex
- LATS2 {P at Thr1041}:LATS1 {P at Thr1079} complex inhibits WWTR1 {P at Ser89}:YAP1 {P at Ser127, P at Tyr407, P at Thr83} complex
- WWTR1 {P at Ser89}:YAP1 {P at Ser127, P at Tyr407, P at Thr83} complex leads to WWTR1 {P at Ser89}:YAP1 {P at Ser127, P at Thr83, P at Tyr407} complex
- MTOR leads to [PI3K/Akt signaling]
- (CDH1, CDH10, CDH11, CDH12, CDH13, CDH15, CDH16, CDH17, CDH18, CDH19, CDH2, CDH20, CDH22, CDH24, CDH3, CDH4, CDH5, CDH6, CDH7, CDH8, CDH9) leads to NF2 {P at Ser518}
- GNAI2:GNAI3 complex leads to (CDC42 (LOC403934), RHOA, RAC1) (dashed line)
- (CDC42 (LOC403934), RHOA, RAC1) leads to F-actin
- F-actin inhibits LATS2 {P at Thr1041}:LATS1 {P at Thr1079} complex
- GNA11:GNAQ complex leads to PLCB1:PLCB2:PLCB3:PLCB4 complex
- PLCB1:PLCB2:PLCB3:PLCB4 complex leads to PRKCA:PRKCB:PRKCD:PRKCE:PRKCG:PRKCH:PRKCI:PRKCQ:PRKCZ:PRKD3 complex (dashed line)
- PRKCA:PRKCB:PRKCD:PRKCE:PRKCG:PRKCH:PRKCI:PRKCQ:PRKCZ:PRKD3 complex leads to (CDC42 (LOC403934), RHOA, RAC1) (dashed line)
- GNAL:GNAS complex leads to PRKACA:PRKACB:PRKACG:PRKAR1A:PRKAR1B:PRKAR2A:PRKAR2B complex (dashed line)
- PRKACA:PRKACB:PRKACG:PRKAR1A:PRKAR1B:PRKAR2A:PRKAR2B complex inhibits (CDC42 (LOC403934), RHOA, RAC1) (dashed line)
- PRKAA1:PRKAA2:PRKAB1:PRKAB2:PRKAG1:PRKAG2:PRKAG3 complex inhibits WWTR1 {P at Ser89}:YAP1 {P at Ser127, P at Tyr407, P at Thr83} complex
- [Mevalonate pathway] leads to (CDC42 (LOC403934), RHOA, RAC1)
- [TGF-beta signaling] leads to SMAD3:SMAD2 complex
- [WNT signaling] leads to LEF1:TCF7L1:TCF7L2:TCF7:CTNNB1 complex

Also drawn, without a connecting line: (TEAD1, TEAD2, TEAD3, TEAD4)

Gene products (97): PRKAA1, PRKAA2, PRKAB1, PRKAB2, PRKAG1, PRKAG2, PRKAG3, CDH1, CDH10, CDH11, CDH12, CDH13, CDH15, CDH16, CDH17, CDH18, CDH19, CDH2, CDH20, CDH22, CDH24, CDH3, CDH4, CDH5, CDH6, CDH7, CDH8, CDH9, GNA11, GNAI2, GNAI3, GNAL, GNAQ, GNAS, PRKACA, PRKACB, PRKAR1A, PRKAR1B, PRKAR2A, PRKAR2B, PRKCA, PRKCB, PRKCD, PRKCE, PRKCG, PRKCH, PRKCI, PRKCQ, PRKCZ, PRKD3, PLCB1, PLCB2, PLCB3, PLCB4, SMAD3, LOC403934, SMAD2, MTOR, LATS2, STK3, LATS1, NF2, MST1, TEAD1, TEAD2, TEAD3, TEAD4, FGFR2, KDR, INSR, FGFR3, IGF1R, KIT, FGFR1, EPHA2, EGFR, CSF1R, FGFR4, FLT1, FLT4, NGFR, MET, PDGFRA, PDGFRB, TEK, FLT3, NTRK1, NTRK2, RHOA, RAC1, LEF1, TCF7L1, TCF7L2, TCF7, CTNNB1, WWTR1, YAP1

Linked pathways: Mevalonate pathway; Energy stress; G protein signaling; TGF-beta signaling; PI3K/Akt signaling; WNT signaling
Diagram labels: Cadherin; RTK; AMPK; Rho GTPases; Nucleus
References:
- Sekido Y (2018) Targeting the Hippo Pathway Is a New Potential Therapeutic Modality for Malignant Mesothelioma. Cancers (Basel). PMID 29565815